Organism: Durio zibethinus
Source: MapMan bin assignment (PLAZA 5.0)

Genes assigned to this bin (1):
- Duzib268G0109

MapMan bin: External stimuli response > salinity > SOS (Salt Overly Sensitive) signalling pathway > sodium:proton antiporter (SOS1)
Identifier: 26.6.1.2
Parent bin: External stimuli response > salinity > SOS (Salt Overly Sensitive) signalling pathway
